IMP biosynthesis via de novo pathway in Klenkia brasiliensis

Class: Purine metabolism. Proteins placed by automatic annotation (unreviewed entries).

Sub-pathway: IMP from 5-formamido-1-(5-phospho-D-ribosyl)imidazole-4-carboxamide
Step 1 of 1: IMP cyclohydrolase (EC 3.5.4.10); phosphoribosylaminoimidazolecarboxamide formyltransferase (EC 2.1.2.3). Genes: purH (SAMN05660324_1810, A0A1G7R9B9)
  IMP + H2O = 5-formamido-1-(5-phospho-D-ribosyl)imidazole-4-carboxamide [RHEA:18445]
  (6R)-10-formyltetrahydrofolate + 5-amino-1-(5-phospho-beta-D-ribosyl)imidazole-4-carboxamide = 5-formamido-1-(5-phospho-D-ribosyl)imidazole-4-carboxamide + (6S)-5,6,7,8-tetrahydrofolate [RHEA:22192]

Sub-pathway: N(1)-(5-phospho-D-ribosyl)glycinamide from 5-phospho-alpha-D-ribose 1-diphosphate
Step 1 of 2: amidophosphoribosyltransferase (EC 2.4.2.14). Genes: purF (SAMN05660324_1458, A0A1G7QG38)
  5-phospho-beta-D-ribosylamine + L-glutamate + diphosphate = 5-phospho-alpha-D-ribose 1-diphosphate + L-glutamine + H2O [RHEA:14905]
Step 2 of 2: phosphoribosylamine--glycine ligase (EC 6.3.4.13). Genes: purD (SAMN05660324_1442, A0A1G7QCB4)
  5-phospho-beta-D-ribosylamine + glycine + ATP = N(1)-(5-phospho-beta-D-ribosyl)glycinamide + ADP + phosphate + H(+) [RHEA:17453]

Sub-pathway: N(2)-formyl-N(1)-(5-phospho-D-ribosyl)glycinamide from N(1)-(5-phospho-D-ribosyl)glycinamide (10-formyl THF route)
Step 1 of 1: phosphoribosylglycinamide formyltransferase 1 (EC 2.1.2.2). Genes: purN (SAMN05660324_1809, A0A1G7RBA5)
  N(1)-(5-phospho-beta-D-ribosyl)glycinamide + (6R)-10-formyltetrahydrofolate = N(2)-formyl-N(1)-(5-phospho-beta-D-ribosyl)glycinamide + (6S)-5,6,7,8-tetrahydrofolate + H(+) [RHEA:15053]

Sub-pathway: N(2)-formyl-N(1)-(5-phospho-D-ribosyl)glycinamide from N(1)-(5-phospho-D-ribosyl)glycinamide (formate route)
Step 1 of 1: phosphoribosylglycinamide formyltransferase 2 (EC 6.3.1.21). Genes: purT (SAMN05660324_4092, A0A1G7YUD1)
  N(1)-(5-phospho-beta-D-ribosyl)glycinamide + formate + ATP = N(2)-formyl-N(1)-(5-phospho-beta-D-ribosyl)glycinamide + ADP + phosphate + H(+) [RHEA:24829]

Sub-pathway: 5-amino-1-(5-phospho-D-ribosyl)imidazole from N(2)-formyl-N(1)-(5-phospho-D-ribosyl)glycinamide
Step 1 of 2: phosphoribosylformylglycinamidine synthase (EC 6.3.5.3). Genes: purS (SAMN05660324_1449, A0A1G7QDA3), purL (SAMN05660324_1451, A0A1G7QDJ0)
  N(2)-formyl-N(1)-(5-phospho-beta-D-ribosyl)glycinamide + L-glutamine + ATP + H2O = 2-formamido-N(1)-(5-O-phospho-beta-D-ribosyl)acetamidine + L-glutamate + ADP + phosphate + H(+) [RHEA:17129]
Step 1 of 2: phosphoribosylformylglycinamidine synthase (EC 6.3.5.3); glutaminase (EC 3.5.1.2). Genes: purQ (SAMN05660324_1450, A0A1G7QFV5)
  N(2)-formyl-N(1)-(5-phospho-beta-D-ribosyl)glycinamide + L-glutamine + ATP + H2O = 2-formamido-N(1)-(5-O-phospho-beta-D-ribosyl)acetamidine + L-glutamate + ADP + phosphate + H(+) [RHEA:17129]
  L-glutamine + H2O = L-glutamate + NH4(+) [RHEA:15889]
Step 2 of 2: phosphoribosylformylglycinamidine cyclo-ligase (EC 6.3.3.1). Genes: purM (SAMN05660324_1459, A0A1G7QEQ1)
  2-formamido-N(1)-(5-O-phospho-beta-D-ribosyl)acetamidine + ATP = 5-amino-1-(5-phospho-beta-D-ribosyl)imidazole + ADP + phosphate + H(+) [RHEA:23032]

Sub-pathway: 5-amino-1-(5-phospho-D-ribosyl)imidazole-4-carboxylate from 5-amino-1-(5-phospho-D-ribosyl)imidazole (N5-CAIR route)
Step 1 of 2: 5-(carboxyamino)imidazole ribonucleotide synthase (EC 6.3.4.18). Genes: purK (SAMN05660324_1875, A0A1G7RF60)
  5-amino-1-(5-phospho-beta-D-ribosyl)imidazole + hydrogencarbonate + ATP = 5-carboxyamino-1-(5-phospho-D-ribosyl)imidazole + ADP + phosphate + 2 H(+) [RHEA:19317]
Step 2 of 2: 5-(carboxyamino)imidazole ribonucleotide mutase (EC 5.4.99.18). Genes: purE (SAMN05660324_1876, A0A1G7REQ8)
  5-carboxyamino-1-(5-phospho-D-ribosyl)imidazole + H(+) = 5-amino-1-(5-phospho-D-ribosyl)imidazole-4-carboxylate [RHEA:13193]

Sub-pathway: 5-amino-1-(5-phospho-D-ribosyl)imidazole-4-carboxamide from 5-amino-1-(5-phospho-D-ribosyl)imidazole-4-carboxylate
Step 1 of 2: phosphoribosylaminoimidazolesuccinocarboxamide synthase (EC 6.3.2.6). Genes: purC (SAMN05660324_1446, A0A1G7QCW6)
  5-amino-1-(5-phospho-D-ribosyl)imidazole-4-carboxylate + L-aspartate + ATP = (2S)-2-[5-amino-1-(5-phospho-beta-D-ribosyl)imidazole-4-carboxamido]succinate + ADP + phosphate + 2 H(+) [RHEA:22628]
Step 2 of 2: adenylosuccinate lyase (EC 4.3.2.2). Genes: SAMN05660324_1445 (A0A1G7QCV5)
  N(6)-(1,2-dicarboxyethyl)-AMP = fumarate + AMP [RHEA:16853]
  (2S)-2-[5-amino-1-(5-phospho-beta-D-ribosyl)imidazole-4-carboxamido]succinate = 5-amino-1-(5-phospho-beta-D-ribosyl)imidazole-4-carboxamide + fumarate [RHEA:23920]

Sub-pathway: formate from 10-formyl-5,6,7,8-tetrahydrofolate
Step 1 of 1: formyltetrahydrofolate deformylase (EC 3.5.1.10). Genes: purU (SAMN05660324_2186, A0A1G7SVC0)
  (6R)-10-formyltetrahydrofolate + H2O = (6S)-5,6,7,8-tetrahydrofolate + formate + H(+) [RHEA:19833]
